Cell cycle > interphase > DNA replication > elongation > DNA-tracking platform > PCNA sliding clamp protein
Ostreococcus lucimarinus, MapMan bin assignment (Mercator4 X4, Ensembl Plants 39)

Identifier: 13.2.2.3.4.1
Parent bin: Cell cycle > interphase > DNA replication > elongation > DNA-tracking platform

Genes assigned to this bin (1):
- OSTLU_41357 (hypothetical protein)
